Organism: Rhizobium favelukesii. Proteins placed by automatic annotation (unreviewed entries).

Sub-pathway: IMP from hypoxanthine
Step 1 of 1: hypoxanthine phosphoribosyltransferase (EC 2.4.2.8). Genes: hpt (LPU83_3827, W6RF51)
  IMP + diphosphate = hypoxanthine + 5-phospho-alpha-D-ribose 1-diphosphate [RHEA:17973]
  GMP + diphosphate = guanine + 5-phospho-alpha-D-ribose 1-diphosphate [RHEA:25424]

Pathway: IMP biosynthesis via salvage pathway (purine metabolism) in Rhizobium favelukesii.
